Alzheimer's disease
Sus scrofa pathway, WikiPathways WP5124
This pathway was inferred from Homo sapiens pathway WP5124.gpml (WP5124_r142379) with a 92.0% conversion rate.
Classified as: disease pathway; Alzheimer's disease; neuron; Alzheimer's disease pathway

This pathway displays current genes, proteolytic events and other processes associated with the progression of Alzheimer's disease. Note: mitochondrial associated genes Cx I through Cx V are not currently included, as these correspond to over a hundred distinct factors. 

Adapted from KEGG.

Steps of the pathway:
- APP leads to APP (dashed line)
- APP leads to APP [neuron] (catalysed by (PSENEN, PSEN1, NCSTN, APH1A, PSEN2, APH1B); dashed line)
- MAPT [neuron] is converted to Neurofibrillary tangles [neuron]
- Neurofibrillary tangles [neuron] inhibits Cx I [mitochondria]
- APP -- NAE1 [neuron]
- APP -- APBB1 [neuron]
- APP inhibits GAPDH [neuron]
- APP leads to APP [neuron] + APP (catalysed by BACE1 [neuron]; dashed line)
- NAE1 [neuron] leads to [Apoptosis] [neuron] (dashed line)
- APBB1 [neuron] leads to [APP processing] [neuron] (dashed line)
- GAPDH [neuron] leads to Decreased energy production? [neuron] (dashed line)
- APP [neuron] leads to Amyloid beta (beta-amyloid protein 40, beta-amyloid protein 42) (dashed line)
- APP [neuron] leads to APP intracellular domain [neuron] (catalysed by (PSENEN, PSEN1, NCSTN, APH1A, PSEN2, APH1B); dashed line)
- Amyloid beta (beta-amyloid protein 40, beta-amyloid protein 42) leads to Oligomeric intracellular AB (beta-amyloid protein 40, beta-amyloid protein 42) (dashed line)
- Amyloid beta (beta-amyloid protein 40, beta-amyloid protein 42) leads to Degradation (catalysed by IDE (itself inhibited by Sequestration of IDE), MME; dashed line)
- Amyloid beta (beta-amyloid protein 40, beta-amyloid protein 42) leads to (LPL, APOE)
- Amyloid beta (beta-amyloid protein 40, beta-amyloid protein 42) leads to Oligomeric amyloid beta (beta-amyloid protein 40, beta-amyloid protein 42) (dashed line)
- Oligomeric intracellular AB (beta-amyloid protein 40, beta-amyloid protein 42) inhibits Cx IV [mitochondria]
- Oligomeric intracellular AB (beta-amyloid protein 40, beta-amyloid protein 42) inhibits HSD17B10 [mitochondria]
- Oligomeric intracellular AB (beta-amyloid protein 40, beta-amyloid protein 42) is converted to PPID [mitochondria]
- Cx IV [mitochondria] leads to ATP depletion; Fall in mitochondrial membrane potential; Increased ROS (dashed line)
- ATP depletion; Fall in mitochondrial membrane potential; Increased ROS leads to Cell death [neuron] (dashed line)
- HSD17B10 [mitochondria] leads to ATP depletion; Fall in mitochondrial membrane potential; Increased ROS (dashed line)
- (LPL, APOE) leads to LRP1 (PMID 30741722)
- LRP1 leads to Concentrated into endosome/lysosome [neuron] (dashed line)
- Concentrated into endosome/lysosome [neuron] leads to AB aggregation [neuron]
- Oligomeric amyloid beta (beta-amyloid protein 40, beta-amyloid protein 42) leads to (FAS, TNFRSF1A)
- Oligomeric amyloid beta (beta-amyloid protein 40, beta-amyloid protein 42) leads to GPCR
- Oligomeric amyloid beta (beta-amyloid protein 40, beta-amyloid protein 42) leads to Aggr. amyloid
- Oligomeric amyloid beta (beta-amyloid protein 40, beta-amyloid protein 42) leads to GRIN1:GRIN2A:GRIN2B:GRIN2C:GRIN2D complex
- Oligomeric amyloid beta (beta-amyloid protein 40, beta-amyloid protein 42) leads to CACNA1C:CACNA1D:CACNA1F:CACNA1S complex
- Oligomeric amyloid beta (beta-amyloid protein 40, beta-amyloid protein 42) leads to Senile plaque (dashed line)
- Oligomeric amyloid beta (beta-amyloid protein 40, beta-amyloid protein 42) leads to CHRNA7 [neuron]
- Oligomeric amyloid beta (beta-amyloid protein 40, beta-amyloid protein 42) leads to (DKK1, DKK2, DKK4) (dashed line)
- Oligomeric amyloid beta (beta-amyloid protein 40, beta-amyloid protein 42) leads to AGER [neuron]
- Oligomeric amyloid beta (beta-amyloid protein 40, beta-amyloid protein 42) leads to Hydrogen peroxide (also taking part, side not shown in the drawing: Fe²⁺, Cu⁺)
- (FAS, TNFRSF1A) leads to FADD [neuron]
- FADD [neuron] leads to CASP8 [neuron]
- CASP8 [neuron] leads to BID [neuron]
- CASP8 [neuron] leads to CASP3 [neuron]
- CASP3 [neuron] leads to Cell death [neuron] (dashed line)
- GPCR leads to GNAQ [neuron]
- GNAQ [neuron] leads to (PLCB1, PLCB2, PLCB3, PLCB4)
- (PLCB1, PLCB2, PLCB3, PLCB4) leads to IP3 [neuron]
- IP3 [neuron] leads to (ITPR1, ITPR2, ITPR3)
- (ITPR1, ITPR2, ITPR3) leads to Ca²⁺ [neuron]
- Ca²⁺ [neuron] leads to Ca²⁺ [mitochondria] (catalysed by MCU [mitochondria]; dashed line)
- Ca²⁺ [neuron] leads to (CALM1, CALM2, CALM3 (CALM1), CALML3, CALML5, CALML4, CALML6)
- Ca²⁺ [neuron] leads to (MAPK1, MAPK3) (dashed line)
- Ca²⁺ [neuron] leads to PPP3CA:PPP3CB:PPP3CC:PPP3R1:PPP3R2 complex
- Ca²⁺ [neuron] leads to (CAPN1, CAPN2)
- Ca²⁺ [neuron] leads to NOS1 [neuron]
- (CALM1, CALM2, CALM3 (CALM1), CALML3, CALML5, CALML4, CALML6) leads to (PPP3CA, PPP3CB, PPP3CC, PPP3R1, PPP3R2)
- (PPP3CA, PPP3CB, PPP3CC, PPP3R1, PPP3R2) leads to BAD {P} [neuron]
- (MAPK1, MAPK3) leads to CASP3 [neuron]
- PPP3CA:PPP3CB:PPP3CC:PPP3R1:PPP3R2 complex leads to GSK3B [neuron]
- GSK3B [neuron] leads to MAPT {P} [neuron] (PMID 27807401)
- MAPT {P} [neuron] leads to (Tau-p)n [neuron] (dashed line)
- (Tau-p)n [neuron] leads to Paired helical filaments [neuron] (dashed line)
- (Tau-p)n [neuron] inhibits Microtubule (TUBA1B, TUBA3E, TUBA3D, TUBA8 (PEX26), TUBA4A, TUBA3C, TUBA1A, TUBAL3, TUBA1C, TUBB3, TUBB4A, TUBB4B, TUBB, TUBB8, TUBB2B, TUBB2A, TUBB1, TUBB6)
- Paired helical filaments [neuron] leads to Neurofibrillary tangles [neuron] (dashed line)
- Neurofibrillary tangles [neuron] leads to Cell death [neuron] (dashed line)
- NOS1 [neuron] leads to NO [neuron]
- NO [neuron] leads to ONOO- [neuron]
- ONOO- [neuron] leads to Mitochondrial dysfunction ([Protein oxidation], [Apoptosis], [DNA damage], [Inflammation], [Lipid peroxidation]) (dashed line)
- Mitochondrial dysfunction ([Protein oxidation], [Apoptosis], [DNA damage], [Inflammation], [Lipid peroxidation]) leads to Cell death [neuron] (dashed line)
- GRIN1:GRIN2A:GRIN2B:GRIN2C:GRIN2D complex catalyses GRIN2D [neuron]
- Senile plaque leads to cell
- (DKK1, DKK2, DKK4) inhibits Wnt (WNT3A, WNT7A, WNT11, WNT1, WNT5B, WNT2, WNT2B, WNT6, WNT5A, WNT16, WNT4, WNT3, WNT10B, WNT7B, WNT10A) (PMID 27807401)
- Wnt (WNT3A, WNT7A, WNT11, WNT1, WNT5B, WNT2, WNT2B, WNT6, WNT5A, WNT16, WNT4, WNT3, WNT10B, WNT7B, WNT10A) leads to (FZD3, FZD8, LRP5, FZD10, FZD7, SFRP4, FZD1, LRP6, FZD6, FZD5, FZD9, FZD2)
- (FZD3, FZD8, LRP5, FZD10, FZD7, SFRP4, FZD1, LRP6, FZD6, FZD5, FZD9, FZD2) leads to DVL3:FRAT1:CSNK1E:DVL2:DVL1:FRAT2:TPTEP2-CSNK1E complex
- DVL3:FRAT1:CSNK1E:DVL2:DVL1:FRAT2:TPTEP2-CSNK1E complex inhibits GSK3B [neuron]
- GSK3B [neuron] leads to MAPT {P} [neuron]
- GSK3B [neuron] inhibits CTNNB1 {P at Thr41, P at Ser33, P at Ser37} [neuron]
- AGER [neuron] leads to (NRAS, KRAS, HRAS)
- AGER [neuron] leads to (GP91-PHOX (CYBB), NOX1, NOX4)
- (NRAS, KRAS, HRAS) leads to (RAF1, ARAF, BRAF)
- (RAF1, ARAF, BRAF) leads to (MAP2K1 {P at Ser222, P at Ser218}, MAP2K2 {P at Ser226, P at Ser222})
- (MAP2K1 {P at Ser222, P at Ser218}, MAP2K2 {P at Ser226, P at Ser222}) leads to (MAPK1 {P at Thr185, P at Tyr187}, MAPK3 {P at Tyr204, P at Thr202})
- (MAPK1 {P at Thr185, P at Tyr187}, MAPK3 {P at Tyr204, P at Thr202}) leads to (NFKB1, RELA)
- (NFKB1, RELA) leads to (NOS2, TNF, IL1A, IL1B, PTGS2, IL6, CSF1)
- (NOS2, TNF, IL1A, IL1B, PTGS2, IL6, CSF1) leads to Reduction in LTP [neuron]
- (GP91-PHOX (CYBB), NOX1, NOX4) leads to Superoxide [neuron]
- Superoxide [neuron] leads to (NFKB1, RELA)
- Hydrogen peroxide leads to Neuronal Injury [neuron] (dashed line)
- APP intracellular domain [neuron] leads to ([Induction of apoptosis], [Modulation of gene expression]) (dashed line)
- ([Induction of apoptosis], [Modulation of gene expression]) leads to Cell death [neuron] (dashed line)
- Insulin resistance leads to Hyperinsulinemia
- Hyperinsulinemia leads to Sequestration of IDE
- (RTN3, RTN4) inhibits BACE1 [neuron]
- MPTP (PPIF:SLC25A4:SLC25A5:SLC25A6:VDAC1:VDAC2:VDAC3:SLC25A31 complex) leads to CYCS (LOC100519295) [neuron] (promoted by BAD {P} [neuron], BID [neuron]; dashed line)
- CYCS (LOC100519295) [neuron] leads to CASP9 [neuron]
- CASP9 [neuron] leads to CASP3 [neuron]
- APAF1 [neuron] leads to CASP9 [neuron]
- Ca²⁺ leads to Ca²⁺ [neuron] + ER stress [neuron] + IL1B + TNF (promoted by Anterograde cargo)
- SNCA leads to SNCA (dashed line)
- SNCA leads to Senile plaque (dashed line)
- Ca²⁺ [neuron] leads to Ca²⁺ [neuron] (catalysed by (ATP2A2, ATP2A1, ATP2A3); PMID 29890840)
- (PSEN1, PSEN2) leads to RYR3 [neuron]
- (PSEN1, PSEN2) leads to (ITPR1, ITPR2, ITPR3)
- (PSEN1, PSEN2) inhibits EIF2AK3 [neuron]
- (PSEN1, PSEN2) inhibits ICAM2 (ERN1) [neuron]
- (PSEN1, PSEN2) inhibits ATF6 [neuron] (dashed line)
- RYR3 [neuron] leads to Ca²⁺ [neuron]
- EIF2AK3 [neuron] leads to EIF2S1 [neuron]
- EIF2S1 [neuron] leads to ATF4 [neuron]
- ATF4 [neuron] leads to Antioxidant responses Amino acid metabolism (DDIT3)
- ICAM2 (ERN1) [neuron] leads to XBP1 [neuron]
- ICAM2 (ERN1) [neuron] -- TRAF2 [neuron]
- XBP1 [neuron] leads to ER chaperones ERAD [neuron]
- TRAF2 [neuron] leads to MAP3K5 [neuron]
- MAP3K5 [neuron] leads to MAP2K7 [neuron]
- MAP2K7 [neuron] leads to (MAPK8 {P at Tyr185, P at Thr183}, MAPK10 {P at Ser407}, MAPK9 {P at Thr183, P at Ser407, P at Thr404})
- (MAPK8 {P at Tyr185, P at Thr183}, MAPK10 {P at Ser407}, MAPK9 {P at Thr183, P at Ser407, P at Thr404}) leads to Cell death [neuron] (dashed line)
- ATF6 [neuron] leads to ATF6 [neuron]
- ATF6 [neuron] leads to ER chaperones (DDIT3, XBP1)
- (beta-amyloid protein 40, beta-amyloid protein 42) inhibits 20S proteasome catalytic core (p45); 19S regulator (PSMA2:PSMB1:PSMA5:PSMB4:PSMB2:PSMA3:PSMA7:PSMA1:PSMB6:PSMA6:PSMB5:PSMA4:PSMB7:PSMB3:PSMA8:PSMD8:SEM1:PSMD1:PSMC6:PSMC5:PSMC4:PSMC3:PSMC2:PSMC1:PSMD7:PSMD6:ADRM1:PSMD4:PSMD3:PSMD2:PSMD14:PSMD13:PSMD12:PSMD9 complex)
- 20S proteasome catalytic core (p45); 19S regulator (PSMA2:PSMB1:PSMA5:PSMB4:PSMB2:PSMA3:PSMA7:PSMA1:PSMB6:PSMA6:PSMB5:PSMA4:PSMB7:PSMB3:PSMA8:PSMD8:SEM1:PSMD1:PSMC6:PSMC5:PSMC4:PSMC3:PSMC2:PSMC1:PSMD7:PSMD6:ADRM1:PSMD4:PSMD3:PSMD2:PSMD14:PSMD13:PSMD12:PSMD9 complex) leads to ER stress [neuron] (dashed line)
- ER stress [neuron] leads to CASP12 [neuron] (dashed line)
- CASP12 [neuron] leads to CASP3 [neuron]
- Ca²⁺ [neuron] leads to Ca²⁺ [neuron] (catalysed by (PSEN1, PSEN2))
- Ca²⁺ leads to Ca²⁺ [neuron] (catalysed by CACNA1C:CACNA1D:CACNA1F:CACNA1S complex)
- Ca²⁺ leads to Ca²⁺ [neuron] (catalysed by CHRNA7 [neuron])
- (beta-amyloid protein 40, beta-amyloid protein 42) leads to MAP3K5 [neuron]
- CDK5R1 [neuron] cleaves CDK5R1 [neuron] (catalysed by (CAPN1, CAPN2))
- CDK5R1 [neuron] leads to MAPT {P} [neuron]
- CDK5 [neuron] leads to MAPT {P} [neuron]
- (CASP3, CASP7) leads to MAPT {P} [neuron]
- PSEN1 [neuron] leads to GSK3B [neuron]
- GSK3B [neuron] inhibits Kinesin 1 (KLC3, KIF5A, KIF5B, KIF5C, KLC1, RAB1B (KLC2) {P at Ser608}, KLC4)
- AGEs binds AGER [neuron]
- IL1B leads to Neuronal Injury [neuron] (dashed line)
- AMBRA1 [neuron] leads to BECN1 {P at Ser30} [neuron]
- (ATG2A, ATG2B) -- (WIPI1, WIPI2)
- TNF binds TNFRSF1A
- TNFRSF1A leads to (EIF2AK2, MAPK8, MAPK9, MAPK10, GPR83, CHUK, IKBKB) (dashed line)
- (EIF2AK2, MAPK8, MAPK9, MAPK10, GPR83, CHUK, IKBKB) inhibits (IRS2, IRS1 {P at Tyr1179, P at Tyr896, P at Tyr989}, IRS4)
- (IRS2, IRS1 {P at Tyr1179, P at Tyr896, P at Tyr989}, IRS4) leads to (PIK3CA, PIK3R1, PIK3R2, PIK3CB, PIK3CD, PIK3R3)
- (PIK3CA, PIK3R1, PIK3R2, PIK3CB, PIK3CD, PIK3R3) leads to PIP3 [neuron]
- PIP3 [neuron] leads to (AKT1, AKT2, AKT3)
- Defective insulin signaling [neuron] leads to Synaptic dysfunction [neuron] (dashed line)
- Synaptic dysfunction [neuron] leads to Impaired memory [neuron] (dashed line)
- MTOR [neuron] inhibits ULK complex (ULK2:ULK1 {P at Ser638, P at Ser758}:ATG13:ATG101:RB1CC1 complex)
- ULK complex (ULK2:ULK1 {P at Ser638, P at Ser758}:ATG13:ATG101:RB1CC1 complex) leads to PI3K complex (ATG14:BECN1 {P at Ser30}:BECN2:PIK3R4:NRBF2:PIK3C3 {P at Ser249} complex)
- PI3K complex (ATG14:BECN1 {P at Ser30}:BECN2:PIK3R4:NRBF2:PIK3C3 {P at Ser249} complex) leads to PI3P [neuron]
- PI3P [neuron] leads to (WIPI1, WIPI2)
- INS binds INSR
- INSR leads to (IRS2, IRS1 {P at Tyr1179, P at Tyr896, P at Tyr989}, IRS4)

Also drawn, without a connecting line: (CSNK2B, CSNK2A1, CSNK2A3 (CSNK2A1), CSNK2A2); (CSNK1A1, CSNK1A1L); Cx II [mitochondria]; Cx III [mitochondria]; Cx V [mitochondria]; AXIN1 [neuron]; APC [neuron]; CSNK1A1L [neuron]; AXIN2 [neuron]; APC2 [neuron]; CSNK1A1 [neuron]

Gene products (252): IRS2, ATG14, APP, AGER, TNFRSF1A, ATF6, NAE1, SNCA, MAPT, RTN3, APBB1, GAPDH, ADAM10, BACE1, PSENEN, PSEN1, NCSTN, APH1A, IDE, MME, LPL, APOE, LRP1, FAS, FADD, CASP8, HSD17B10, BID, LOC100519295, CALM1, BAD, CALM2, CALML5, PPP3CA, PPP3CB, PPP3CC, PPP3R1, ADAM17, PSEN2, APAF1, CASP9, CASP3, GRIN1, CACNA1C, GRIN2A, GRIN2B, GRIN2C, GRIN2D, CACNA1D, CACNA1F, CACNA1S, GNAQ, PLCB1, PLCB2, PLCB3, PLCB4, TNF, IL1B, MAPK1, MAPK3, CASP12, RYR3, ATP2A2, ATP2A1, ATP2A3, EIF2AK3, ERN1, ITPR1, ITPR2, ITPR3, CAPN1, CAPN2, CDK5R1, NOS1, CDK5, CASP7, RTN4, INS, INSR, IRS1, IRS4, PPID, MCU, AKT1, AKT2, AKT3, PIK3CA, PIK3R1, PIK3R2, PIK3CB, PIK3CD, PIK3R3, EIF2AK2, MAPK8, MAPK9, MAPK10, GPR83, CHUK, IKBKB, CHRNA7, CYBB, NOX1, NOX4, NFKB1, RELA, NRAS, KRAS, HRAS, RAF1, ARAF, BRAF, NOS2, IL1A, PTGS2, IL6, CSF1, DKK1, DKK2, DKK4, MTOR, ULK2, ULK1, ATG13, ATG101, RB1CC1, BECN1, BECN2, PIK3R4, NRBF2, PIK3C3, AMBRA1, ATG2A, ATG2B, WIPI1, WIPI2, GSK3B, KLC3, KIF5A, KIF5B, KIF5C, KLC1, KLC2, KLC4, TUBA1B, TUBA3E, TUBA3D, PEX26, TUBA4A, TUBA1A, TUBAL3, TUBB3, TUBB4A, TUBB4B, TUBB, TUBB2B, TUBB1, TUBB6, WNT3A, WNT7A, WNT11, WNT1, WNT5B, WNT2, WNT2B, WNT6, WNT5A, WNT16, WNT4, WNT3, WNT10B, WNT7B, WNT10A, FZD3, FZD8, LRP5, FZD10, FZD7, SFRP4, FZD1, LRP6, FZD6, FZD5, FZD9, FZD2, DVL3, FRAT1, CSNK1E, DVL2, DVL1, FRAT2, CSNK2A1, CSNK2A2, APC, CSNK1A1, AXIN1, AXIN2, APC2, CTNNB1, EIF2S1, ATF4, DDIT3, TRAF2, MAP3K5, MAP2K7, XBP1, PSMA2, PSMB1, PSMA5, PSMB4, PSMB2, PSMA3, PSMA7, PSMA1, PSMB6, PSMA6, PSMB5, PSMA4, PSMB7, PSMB3, PSMA8, PSMD8, SEM1, PSMD1, PSMC6, PSMC5, PSMC4, PSMC3, PSMC2, PSMC1, PSMD7, PSMD6, ADRM1, PSMD4, PSMD3, PSMD2, PSMD14, PSMD13, PSMD12, PSMD9, PPIF, SLC25A4, SLC25A5, SLC25A6, VDAC1, VDAC2, VDAC3, SLC25A31, CALML4, CALML6, APH1B, MAP2K1, MAP2K2

Small molecules: NO (HMDB0003378), Fe²⁺ (HMDB0000692), Hydrogen peroxide (HMDB0003125), AGEs (CHEBI:84123), beta-amyloid protein 40 (CHEBI:64646), Superoxide (CHEBI:18421), IP3 (HMDB0001498), PI3P (CHEBI:17283), Cu⁺ (HMDB0000657), Ca²⁺ (HMDB0000464), ONOO- (HMDB0002179), beta-amyloid protein 42 (CHEBI:64647), PIP3 (HMDB0004249)

Linked pathways: Induction of apoptosis; Apoptosis; Modulation of gene expression; Oxidative phosphorylation; Calcium signaling pathway; Protein oxidation; Wnt signaling pathway; APP processing; DNA damage; Inflammation; Lipid peroxidation
Diagram labels: Legend; Gene mutated in Alzheimer's; Nonamyloidogenic APP processing; Mitochondiral dysfunction; Amyloidogenic APP processing; Calcium overload; Decreased AB clearance; Fragmentation; Neuron; Axonal transport defects; Microglia; Impaired neuronal insulin signaling; Impairment of autophagy
Notes on components:
- ATG14: SOS1; son of sevenless homolog 1 (Drosophila)
- [Calcium signaling pathway]: Added tentative pathway for now, includeing the role of vitamin D in calcium signalling (in depression).
- Cx I: Mitochondrial respiratory chain complex I
- Cx II: Mitochondrial respiratory chain complex II
- Cx III: Mitochondrial respiratory chain complex III
- Cx IV: Mitochondrial respiratory chain complex IV
- Cx V: Mitochondrial proton-transporting ATP synthase complex
- [APP processing]: APP processing refers to the various ways in which the amyloid precursor protein (APP) is processed in the body.
- GPCR: Expected to mean "G protein-coupled receptors (GPCRs)", which is a family of proteins
- NRAS: SOS1; son of sevenless homolog 1 (Drosophila)
- KRAS: SOS1; son of sevenless homolog 1 (Drosophila)
- HRAS: SOS1; son of sevenless homolog 1 (Drosophila)
- RAF1: SOS1; son of sevenless homolog 1 (Drosophila)
- ARAF: SOS1; son of sevenless homolog 1 (Drosophila)
- BRAF: SOS1; son of sevenless homolog 1 (Drosophila)
- DKK1: SOS1; son of sevenless homolog 1 (Drosophila)
- DKK2: SOS1; son of sevenless homolog 1 (Drosophila)
- DKK4: SOS1; son of sevenless homolog 1 (Drosophila)
- MTOR: SOS1; son of sevenless homolog 1 (Drosophila)
- ULK2: SOS1; son of sevenless homolog 1 (Drosophila)
- ULK1 {P at Ser638, P at Ser758}: SOS1; son of sevenless homolog 1 (Drosophila)
- ATG13: SOS1; son of sevenless homolog 1 (Drosophila)
- ATG101: SOS1; son of sevenless homolog 1 (Drosophila)
- RB1CC1: SOS1; son of sevenless homolog 1 (Drosophila)
- BECN1 {P at Ser30}: SOS1; son of sevenless homolog 1 (Drosophila)
- BECN2: SOS1; son of sevenless homolog 1 (Drosophila)
- PIK3R4: SOS1; son of sevenless homolog 1 (Drosophila)
- NRBF2: SOS1; son of sevenless homolog 1 (Drosophila)
- PIK3C3 {P at Ser249}: SOS1; son of sevenless homolog 1 (Drosophila)
- AMBRA1: SOS1; son of sevenless homolog 1 (Drosophila)
- ATG2A: SOS1; son of sevenless homolog 1 (Drosophila)
- ATG2B: SOS1; son of sevenless homolog 1 (Drosophila)
- WIPI1: SOS1; son of sevenless homolog 1 (Drosophila)
- WIPI2: SOS1; son of sevenless homolog 1 (Drosophila)
- PSEN1: SOS1; son of sevenless homolog 1 (Drosophila)
- GSK3B: SOS1; son of sevenless homolog 1 (Drosophila)
- KLC3: SOS1; son of sevenless homolog 1 (Drosophila)
- KIF5A: SOS1; son of sevenless homolog 1 (Drosophila)
- KIF5B: SOS1; son of sevenless homolog 1 (Drosophila)
- KIF5C: SOS1; son of sevenless homolog 1 (Drosophila)
- KLC1: SOS1; son of sevenless homolog 1 (Drosophila)
- RAB1B (KLC2) {P at Ser608}: SOS1; son of sevenless homolog 1 (Drosophila)
- KLC4: SOS1; son of sevenless homolog 1 (Drosophila)
- TUBA1B: SOS1; son of sevenless homolog 1 (Drosophila)
- TUBA3E: SOS1; son of sevenless homolog 1 (Drosophila)
- TUBA3D: SOS1; son of sevenless homolog 1 (Drosophila)
- TUBA8 (PEX26): SOS1; son of sevenless homolog 1 (Drosophila)
- TUBA4A: SOS1; son of sevenless homolog 1 (Drosophila)
- TUBA3C: SOS1; son of sevenless homolog 1 (Drosophila)
- TUBA1A: SOS1; son of sevenless homolog 1 (Drosophila)
- TUBAL3: SOS1; son of sevenless homolog 1 (Drosophila)
- TUBA1C: SOS1; son of sevenless homolog 1 (Drosophila)
- TUBB3: SOS1; son of sevenless homolog 1 (Drosophila)
- TUBB4A: SOS1; son of sevenless homolog 1 (Drosophila)
- TUBB4B: SOS1; son of sevenless homolog 1 (Drosophila)
- TUBB: SOS1; son of sevenless homolog 1 (Drosophila)
- TUBB8: SOS1; son of sevenless homolog 1 (Drosophila)
- TUBB2B: SOS1; son of sevenless homolog 1 (Drosophila)
- TUBB2A: SOS1; son of sevenless homolog 1 (Drosophila)
- TUBB1: SOS1; son of sevenless homolog 1 (Drosophila)
- TUBB6: SOS1; son of sevenless homolog 1 (Drosophila)
- GSK3B: MOUSE:KG38 MOUSE
Literature for components:
- AGER: PMID 27313835
- DKK1: PMID 31191253
References:
- Reese LC et al. (2008) Selective induction of calcineurin activity and signaling by oligomeric amyloid beta. Aging Cell. PMID 18782350
- Mattson MP (2004) Pathways towards and away from Alzheimer's disease. Nature. PMID 15295589
- Small DH et al. (2001) Alzheimer's disease and Abeta toxicity: from top to bottom. Nat Rev Neurosci. PMID 11484003
- Hébert SS et al. (2008) Loss of microRNA cluster miR-29a/b-1 in sporadic Alzheimer's disease correlates with increased BACE1/beta-secretase expression. Proc Natl Acad Sci U S A. PMID 18434550
- Terao M et al. (2011) Induction of miR-21 by retinoic acid in estrogen receptor-positive breast carcinoma cells: biological correlates and molecular targets. J Biol Chem. PMID 21131358
- Dickson DW (2004) Apoptotic mechanisms in Alzheimer neurofibrillary degeneration: cause or effect? J Clin Invest. PMID 15232608
- Avila J (2006) Tau phosphorylation and aggregation in Alzheimer's disease pathology. FEBS Lett. PMID 16529745
- Wasser CR et al. (2017) Reelin: Neurodevelopmental Architect and Homeostatic Regulator of Excitatory Synapses. J Biol Chem. PMID 27994051
- Vallée A et al. (2016) Alzheimer Disease: Crosstalk between the Canonical Wnt/Beta-Catenin Pathway and PPARs Alpha and Gamma. Front Neurosci. PMID 27807401
- Papagiannakopoulos T et al. (2008) MicroRNA-21 targets a network of key tumor-suppressive pathways in glioblastoma cells. Cancer Res. PMID 18829576
- Shen Y et al. (2006) Distinct destructive signal pathways of neuronal death in Alzheimer's disease. Trends Mol Med. PMID 17055782
- Grimson A et al. (2007) MicroRNA targeting specificity in mammals: determinants beyond seed pairing. Mol Cell. PMID 17612493
- Ivins KJ et al. (1999) Neuronal apoptosis induced by beta-amyloid is mediated by caspase-8. Neurobiol Dis. PMID 10527810
- Burgos K et al. (2014) Profiles of extracellular miRNA in cerebrospinal fluid and serum from patients with Alzheimer's and Parkinson's diseases correlate with disease status and features of pathology. PLoS One. PMID 24797360
- Abdelmohsen K et al. (2010) miR-375 inhibits differentiation of neurites by lowering HuD levels. Mol Cell Biol. PMID 20584986
- Bojarski L et al. (2008) Calcium dysregulation in Alzheimer's disease. Neurochem Int. PMID 18035450
- Sushma et al. (2019) Role of GPCR signaling and calcium dysregulation in Alzheimer's disease. Mol Cell Neurosci. PMID 31655116
- Bezprozvanny I et al. (2008) Neuronal calcium mishandling and the pathogenesis of Alzheimer's disease. Trends Neurosci. PMID 18675468
- Vargas LM et al. (2018) Amyloid-β oligomers synaptotoxicity: The emerging role of EphA4/c-Abl signaling in Alzheimer's disease. Biochim Biophys Acta Mol Basis Dis. PMID 29378302
- Strickland MR et al. (2019) Dr. Jekyll and Mr. Hyde: ApoE explains opposing effects of neuronal LRP1. J Clin Invest. PMID 30741722
- Lane-Donovan C et al. (2017) ApoE, ApoE Receptors, and the Synapse in Alzheimer's Disease. Trends Endocrinol Metab. PMID 28057414
- Piras S et al. (2016) RAGE Expression and ROS Generation in Neurons: Differentiation versus Damage. Oxid Med Cell Longev. PMID 27313835
- Hauptmann S et al. (2006) Mitochondrial dysfunction in sporadic and genetic Alzheimer's disease. Exp Gerontol. PMID 16677790
- Lee MS et al. (2000) Neurotoxicity induces cleavage of p35 to p25 by calpain. Nature. PMID 10830966
- Hölscher C (1998) Possible causes of Alzheimer's disease: amyloid fragments, free radicals, and calcium homeostasis. Neurobiol Dis. PMID 9848086
- Katayama T et al. (2004) Induction of neuronal death by ER stress in Alzheimer's disease. J Chem Neuroanat. PMID 15363492
- Wu H et al. (2013) Regulation of microtubule-associated protein tau (MAPT) by miR-34c-5p determines the chemosensitivity of gastric cancer to paclitaxel. Cancer Chemother Pharmacol. PMID 23423488
- Cowburn RF et al. (2007) Presenilin-mediated signal transduction. Physiol Behav. PMID 17568632
- Popugaeva E et al. (2018) Dysregulation of Intracellular Calcium Signaling in Alzheimer's Disease. Antioxid Redox Signal. PMID 29890840
- Takuma K et al. (2005) Mitochondrial dysfunction, endoplasmic reticulum stress, and apoptosis in Alzheimer's disease. J Pharmacol Sci. PMID 15750290
- Palomer E et al. (2019) Wnt Signaling Deregulation in the Aging and Alzheimer's Brain. Front Cell Neurosci. PMID 31191253
- Tian S et al. (2010) MicroRNA-1285 inhibits the expression of p53 by directly targeting its 3' untranslated region. Biochem Biophys Res Commun. PMID 20417621
- Zhou X et al. (2010) Downregulation of miR-21 inhibits EGFR pathway and suppresses the growth of human glioblastoma cells independent of PTEN status. Lab Invest. PMID 20048743
- Delay C et al. (2012) MicroRNAs in Alzheimer's disease. Neurobiol Dis. PMID 22285895
- Chan XH et al. (2012) Targeting glioma stem cells by functional inhibition of a prosurvival oncomiR-138 in malignant gliomas. Cell Rep. PMID 22921398
- Gandy S (2005) The role of cerebral amyloid beta accumulation in common forms of Alzheimer disease. J Clin Invest. PMID 15864339
- Yang Z et al. (2011) MicroRNA hsa-miR-138 inhibits adipogenic differentiation of human adipose tissue-derived mesenchymal stem cells through adenovirus EID-1. Stem Cells Dev. PMID 20486779
- Parihar MS et al. (2004) Alzheimer's disease pathogenesis and therapeutic interventions. J Clin Neurosci. PMID 15177383